Transport in Pontibacter actiniarum DSM 19842
Subsystem of EMBL GEMs Pontibacter actiniarum DSM 19842, a genome-scale metabolic model of Pontibacter actiniarum DSM 19842. It holds 51 reactions and 33 genes.
The model file names no subsystems; reactions are grouped by the subsystem or pathway that their identifiers have in BiGG, VMH, KEGG or MetaCyc, so a group may be only a fragment of its pathway.

1. 5 Methylthio D ribose transport inout via proton symport
   5-Methylthio-D-ribose [extracellular space] + H+ [extracellular space] <-> 5-Methylthio-D-ribose [cytosol] + H+ [cytosol]

2. Adenosine transport in via proton symport
   Adenosine [extracellular space] + H+ [extracellular space] -> Adenosine [cytosol] + H+ [cytosol]
   Genes: WP_025606194.1

3. L aspartate reversible transport via proton symport
   L-Aspartate [extracellular space] + H+ [extracellular space] <-> L-Aspartate [cytosol] + H+ [cytosol]
   Genes: WP_025603969.1

4. Calcium efflux  via ABC system, EC 3.6.3, 3.6.3.8
   ATP [cytosol] + Calcium [cytosol] + H2O [cytosol] -> ADP [cytosol] + H+ [cytosol] + Phosphate [cytosol] + Calcium [extracellular space]
   Genes: WP_025605980.1

5. Cadmium transport out via ABC system, EC 3.6.3.46
   ATP [cytosol] + Cadmium [cytosol] + H2O [cytosol] -> ADP [cytosol] + H+ [cytosol] + Phosphate [cytosol] + Cadmium [extracellular space]
   Genes: WP_025603797.1 or WP_025603800.1

6. Cadminum transport out via antiport
   Cadmium [cytosol] + H+ [extracellular space] + Potassium [extracellular space] -> H+ [cytosol] + Potassium [cytosol] + Cadmium [extracellular space]
   Genes: WP_025603808.1

7. Citrate transport in via Ni complex
   Citrate [extracellular space] + H+ [extracellular space] + Nickel [extracellular space] -> Citrate [cytosol] + H+ [cytosol] + Nickel [cytosol]

8. Cobalt (Co+2) transport via diffusion (extracellular to cytoplasm)
   Co2+ [cytosol] <-> Co2+ [extracellular space]
   Genes: WP_025609396.1

9. Copper export via ATPase, EC 3.6.3.4
   ATP [cytosol] + Cu2+ [cytosol] + H2O [cytosol] -> ADP [cytosol] + H+ [cytosol] + Phosphate [cytosol] + Cu2+ [extracellular space]
   Genes: WP_025603845.1 or WP_025603892.1

10. Cytidine transport in via proton symport
   Cytidine [extracellular space] + H+ [extracellular space] -> Cytidine [cytosol] + H+ [cytosol]
   Genes: WP_025606194.1

11. D-alanine transport via proton symport
   D-Alanine [extracellular space] + H+ [extracellular space] <-> D-Alanine [cytosol] + H+ [cytosol]
   Genes: WP_025604674.1 or WP_025608802.1

12. Dodecanoate transport via proton symport
   Dodecanoate (n-C12:0) [periplasm] + H+ [periplasm] -> Dodecanoate (n-C12:0) [cytosol] + H+ [cytosol]
   Genes: WP_025605831.1

13. Dextrin transport in via proton symport
   H+ [extracellular space] + Dextrin [extracellular space] -> H+ [cytosol] + Dextrin [cytosol]

14. D-serine transport via proton symport
   H+ [extracellular space] + D-Serine [extracellular space] <-> H+ [cytosol] + D-Serine [cytosol]
   Genes: WP_025608802.1

15. Iron (II) transport via ABC system
   ATP [cytosol] + H2O [cytosol] + Fe2+ [extracellular space] -> ADP [cytosol] + Fe2+ [cytosol] + H+ [cytosol] + Phosphate [cytosol]
   Genes: WP_025608279.1

16. D galactose transport in via proton symport
   D-Galactose [extracellular space] + H+ [extracellular space] -> D-Galactose [cytosol] + H+ [cytosol]
   Genes: WP_025606530.1

17. Galactitol transport via PEP:Pyr PTS
   Phosphoenolpyruvate [cytosol] + Galactitol [extracellular space] -> Galactitol 1-phosphate [cytosol] + Pyruvate [cytosol]

18. D-galacturonate transport via proton symport, reversible
   D-Galacturonate [extracellular space] + H+ [extracellular space] <-> D-Galacturonate [cytosol] + H+ [cytosol]
   Genes: WP_025608013.1

19. D gluconate transport via proton symport
   H+ [extracellular space] + D Gluconate [extracellular space] -> H+ [cytosol] + D Gluconate [cytosol]

20. D-glucuronate transport via proton symport, reversible
   D-Glucuronate [extracellular space] + H+ [extracellular space] <-> D-Glucuronate [cytosol] + H+ [cytosol]
   Genes: WP_025608013.1

21. Glucan transport via ATP transporter
   ATP [cytosol] + H2O [cytosol] + Beta-1,3/1,4-glucan (Barley, n=6, Glc beta1->3,4 Glc) [extracellular space] -> ADP [cytosol] + H+ [cytosol] + Phosphate [cytosol] + Beta-1,3/1,4-glucan (Barley, n=6, Glc beta1->3,4 Glc) [cytosol]

22. Glucan transport via ATP transporter
   ATP [cytosol] + H2O [cytosol] + Beta-1,3/1,4-glucan (Barley, n=4, Glc beta1->3,4 Glc) [extracellular space] -> ADP [cytosol] + H+ [cytosol] + Phosphate [cytosol] + Beta-1,3/1,4-glucan (Barley, n=4, Glc beta1->3,4 Glc) [cytosol]

23. L glutamate transport via proton symport  reversible
   L-Glutamate [extracellular space] + H+ [extracellular space] <-> L-Glutamate [cytosol] + H+ [cytosol]
   Genes: WP_025603969.1 or WP_025609412.1

24. Na+/glutamate symport
   L-Glutamate [extracellular space] + Sodium [extracellular space] -> L-Glutamate [cytosol] + Sodium [cytosol]
   Genes: WP_025603969.1

25. Glycerol 3 phosphate transport in via proton symport
   Glycerol 3-phosphate [extracellular space] + H+ [extracellular space] -> Glycerol 3-phosphate [cytosol] + H+ [cytosol]
   Genes: WP_025607249.1

26. Glycine betaine transport via proton symport, reversible
   Glycine betaine [extracellular space] + H+ [extracellular space] <-> Glycine betaine [cytosol] + H+ [cytosol]
   Genes: WP_025604815.1

27. Glycerol-3-phosphate : phosphate antiporter
   Phosphate [cytosol] + Glycerol 3-phosphate [extracellular space] -> Glycerol 3-phosphate [cytosol] + Phosphate [extracellular space]
   Genes: WP_025607249.1

28. Glycerol transport via uniport (facilitated diffusion)
   Glycerol [extracellular space] -> Glycerol [cytosol]
   Genes: WP_025607251.1

29. Hexanesulfonate transport via ABC system
   ATP [cytosol] + H2O [cytosol] + Hexanesulfonate [extracellular space] -> ADP [cytosol] + H+ [cytosol] + Phosphate [cytosol] + Hexanesulfonate [cytosol]

30. Mercury transport
   Hg2+ [extracellular space] <-> Hg2+ [cytosol]

31. Indoleacetaldehyde transport  extracellular
   Indole 3 acetaldehyde [cytosol] <-> Indole 3 acetaldehyde [extracellular space]

32. Inositol transport in via proton symport
   H+ [extracellular space] + Myo-Inositol [extracellular space] <-> H+ [cytosol] + Myo-Inositol [cytosol]

33. Potassium ABC transporter, EC 3.6.3.12
   ATP [cytosol] + H2O [cytosol] + Potassium [extracellular space] -> ADP [cytosol] + H+ [cytosol] + Potassium [cytosol] + Phosphate [cytosol]
   Genes: WP_025606651.1 and WP_025606653.1 and WP_025606655.1

34. Potassium transport via uniport (facilitated diffusion)
   Potassium [extracellular space] -> Potassium [cytosol]
   Genes: WP_025605383.1 or (WP_025606357.1 and WP_025607974.1)

35. L-leucine transport in via sodium symport
   L-Leucine [periplasm] + Sodium [periplasm] <-> L-Leucine [cytosol] + Sodium [cytosol]

36. Laminoribiose transport via ABC-transporter
   ATP [cytosol] + H2O [cytosol] + Laminaribiose [extracellular space] -> ADP [cytosol] + H+ [cytosol] + Phosphate [cytosol] + Laminaribiose [cytosol]

37. Malate HNa lactate antiporter
   L-Lactate [cytosol] + Sodium [cytosol] + 2 H+ [extracellular space] + L-Malate [extracellular space] -> 2 H+ [cytosol] + L-Malate [cytosol] + L-Lactate [extracellular space] + Sodium [extracellular space]
   Genes: WP_025608767.1

38. MALTHPabc
   ATP [cytosol] + H2O [cytosol] + Maltoheptaose [extracellular space] -> ADP [cytosol] + H+ [cytosol] + Maltoheptaose [cytosol] + Phosphate [cytosol]

39. Magnesium transport in/out via permease (no H+)
   Magnesium [extracellular space] -> Magnesium [cytosol]
   Genes: WP_025604755.1 or WP_025605169.1 or WP_025609396.1

40. Manganese transport in via proton symport
   H+ [extracellular space] + Mn2+ [extracellular space] -> H+ [cytosol] + Mn2+ [cytosol]
   Genes: WP_025605686.1

41. Phosphate transport via ABC system, EC 3.6.3.27
   ATP [cytosol] + H2O [cytosol] + Phosphate [extracellular space] -> ADP [cytosol] + H+ [cytosol] + 2 Phosphate [cytosol]
   Genes: WP_025608934.1

42. Sulfate transport in via proton symport
   H+ [extracellular space] + Sulfate [extracellular space] -> H+ [cytosol] + Sulfate [cytosol]
   Genes: WP_025608144.1 or WP_084196291.1

43. Sulfur diffusion
   Sulfur [extracellular space] <-> Sulfur [cytosol]
   Genes: none (spontaneous)

44. Thymidine transport in via proton symport
   H+ [extracellular space] + Thymidine [extracellular space] -> H+ [cytosol] + Thymidine [cytosol]
   Genes: WP_025606194.1

45. Tetradecanoate transport via proton symport
   H+ [periplasm] + Tetradecanoate (n-C14:0) [periplasm] -> H+ [cytosol] + Tetradecanoate (n-C14:0) [cytosol]
   Genes: WP_025605831.1

46. Urate permease
   H+ [extracellular space] + Urate [extracellular space] <-> H+ [cytosol] + Urate [cytosol]

47. Xylotriose ABC transport
   ATP [cytosol] + H2O [cytosol] + Xylotriose [extracellular space] -> ADP [cytosol] + H+ [cytosol] + Phosphate [cytosol] + Xylotriose [cytosol]

48. Oligo-xylan ABC transport
   ATP [cytosol] + H2O [cytosol] + Xylan (4 backbone units, 1 glcur side chain) [extracellular space] -> ADP [cytosol] + H+ [cytosol] + Phosphate [cytosol] + Xylan (4 backbone units, 1 glcur side chain) [cytosol]

49. Xylobiose ABC transport
   ATP [cytosol] + H2O [cytosol] + Xylobiose [extracellular space] -> ADP [cytosol] + H+ [cytosol] + Phosphate [cytosol] + Xylobiose [cytosol]

50. D-xylose transport in via proton symport
   H+ [extracellular space] + D-Xylose [extracellular space] -> H+ [cytosol] + D-Xylose [cytosol]
   Genes: WP_025608027.1

51. Zinc transport out via antiport
   Zinc [cytosol] + H+ [extracellular space] + Potassium [extracellular space] -> H+ [cytosol] + Potassium [cytosol] + Zinc [extracellular space]
   Genes: WP_025603808.1

Genes: WP_025606194.1, WP_025603969.1, WP_025605980.1, WP_025603797.1, WP_025603800.1, WP_025603808.1, WP_025609396.1, WP_025603845.1, WP_025603892.1, WP_025604674.1, WP_025608802.1, WP_025605831.1, WP_025608279.1, WP_025606530.1, WP_025608013.1, WP_025609412.1, WP_025607249.1, WP_025604815.1, WP_025607251.1, WP_025606651.1, WP_025606653.1, WP_025606655.1, WP_025605383.1, WP_025606357.1, WP_025607974.1, WP_025608767.1, WP_025604755.1, WP_025605169.1, WP_025605686.1, WP_025608934.1, WP_025608144.1, WP_084196291.1, WP_025608027.1